Organism: Solidesulfovibrio magneticus RS-1. Proteins placed by automatic annotation (unreviewed entries).

Sub-pathway: dUMP from dCTP (dUTP route)
Step 2 of 2: dUTP diphosphatase (EC 3.6.1.23). Genes: dut (DMR_45630, C4XRY8)
  dUTP + H2O = dUMP + diphosphate + H(+) [RHEA:10248]

Pathway: dUMP biosynthesis (pyrimidine metabolism) in Solidesulfovibrio magneticus RS-1.
